MapMan bin: Photosynthesis > CAM/C4 photosynthesis
Species: Calamus simplicifolius
Database: MapMan bin assignment (PLAZA 5.0)
Identifier: 1.4
Parent bin: Photosynthesis
Child terms with annotated genes: Photosynthesis > CAM/C4 photosynthesis > phosphoenolpyruvate (PEP) carboxylase activity (7); Photosynthesis > CAM/C4 photosynthesis > NAD-dependent malate dehydrogenase (2)

Photosynthesis > CAM/C4 photosynthesis > phosphoenolpyruvate (PEP) carboxylase activity (7):
CALSI_Maker00037037, CALSI_Maker00046465, CALSI_Maker00027723, CALSI_Maker00017177, CALSI_Maker00011300, CALSI_Maker00026989, CALSI_Maker00026855

Photosynthesis > CAM/C4 photosynthesis > NAD-dependent malate dehydrogenase (2):
CALSI_Maker00027705, CALSI_Maker00041032
